A KEGG organism pathway
Organism: Leptospira biflexa serovar Patoc Patoc 1 (Paris) (Prokaryotes > Bacteria > Spirochaetota > Leptospira)
Genes are placed on KEGG's reference pathway by orthology. The organism may not use every step.

[Reaction sequence 1 (genes listed for only part of it)]
1. Acetyl-CoA => Acetoacetyl-CoA. 2 Acetyl-CoA <=> CoA + Acetoacetyl-CoA (R00238, EC 2.3.1.9). Catalysed by acetyl-CoA C-acetyltransferase: fadA2 (LEPBI_I0598), LEPBI_I1790, fadA1 (LEPBI_I3403).
2. Acetoacetyl-CoA => (R)-3-Hydroxybutanoyl-CoA. Reaction R01977. No gene is listed for this step.
3. (R)-3-Hydroxybutanoyl-CoA => Crotonoyl-CoA. (R)-3-Hydroxybutanoyl-CoA <=> Crotonoyl-CoA + H2O (R03027, EC 4.2.1.55). Catalysed by 3-hydroxybutyryl-CoA dehydratase: LEPBI_I1114.
4. Crotonoyl-CoA => (2S)-Ethylmalonyl-CoA. (2S)-Ethylmalonyl-CoA + NADP+ <=> Crotonoyl-CoA + CO2 + NADPH + H+ (R09291, EC 1.3.1.85). Catalysed by crotonyl-CoA carboxylase/reductase: LEPBI_I3117.
5. (2S)-Ethylmalonyl-CoA => (2R)-Ethylmalonyl-CoA. Reaction R09979. No gene is listed for this step.
6. (2R)-Ethylmalonyl-CoA <=> (2S)-Methylsuccinyl-CoA (R09292, EC 5.4.99.63). Catalysed by ethylmalonyl-CoA mutase: mcm2 (LEPBI_II0044).
7. (2S)-Methylsuccinyl-CoA => 2-Methylfumaryl-CoA. (2S)-Methylsuccinyl-CoA + Electron-transferring flavoprotein <=> 2-Methylfumaryl-CoA + Reduced electron-transferring flavoprotein (R09293, EC 1.3.8.12). Catalysed by (2S)-methylsuccinyl-CoA dehydrogenase: acdA3 (LEPBI_I3317).
8. 2-Methylfumaryl-CoA => L-erythro-3-Methylmalyl-CoA. L-erythro-3-Methylmalyl-CoA <=> 2-Methylfumaryl-CoA + H2O (R05076, EC 4.2.1.148). Catalysed by 2-methylfumaryl-CoA hydratase: LEPBI_I0786.
9. L-erythro-3-Methylmalyl-CoA => Propanoyl-CoA + Glyoxylate. Reaction R00934. No gene is listed for this step.
10. Glyoxylate <=> L-Malyl-CoA. Reaction R00473. No gene is listed for this step.
11. L-Malyl-CoA => (S)-Malate. Reaction R10612. No gene is listed for this step.
12. From the product of step 9: Propanoyl-CoA => (S)-Methylmalonyl-CoA. Reaction R01859. No gene is listed for this step.
13. (S)-Methylmalonyl-CoA => (R)-Methylmalonyl-CoA. Reaction R02765. No gene is listed for this step.
14. (R)-Methylmalonyl-CoA <=> Succinyl-CoA (R00833, EC 5.4.99.2). Catalysed by methylmalonyl-CoA mutase: mutB (LEPBI_II0094), mutA (LEPBI_II0095).

[Reaction sequence 2 (genes listed for only part of it)]
1. Acetyl-CoA + Oxaloacetate <=> Citrate. Citrate + CoA <=> Acetyl-CoA + H2O + Oxaloacetate (R00351, EC 2.3.3.1). Catalysed by citrate synthase: gltA (LEPBI_I1043), gltA2 (LEPBI_I2691).
2. Citrate <=> cis-Aconitate. Citrate <=> cis-Aconitate + H2O (R01325, EC 4.2.1.3). Catalysed by aconitate hydratase A / 2-methylisocitrate dehydratase: acnA (LEPBI_II0249).
3. cis-Aconitate <=> Isocitrate. Isocitrate <=> cis-Aconitate + H2O (R01900, EC 4.2.1.3). Catalysed by aconitate hydratase A / 2-methylisocitrate dehydratase: acnA.
4. Isocitrate => Glyoxylate. Reaction R00479. No gene is listed for this step.
5. Acetyl-CoA + Glyoxylate => (S)-Malate. Reaction R00472 or R00473 then R10612. No gene is listed for this step.
6. (S)-Malate <=> Oxaloacetate. (S)-Malate + NAD+ <=> Oxaloacetate + NADH + H+ (R00342, EC 1.1.1.37). Catalysed by malate dehydrogenase: mdh (LEPBI_I1144).

[Further reactions]
  2-Phosphoglycolate => Glycolate. 2-Phosphoglycolate + H2O <=> Glycolate + Orthophosphate (R01334, EC 3.1.3.18). Catalysed by phosphoglycolate phosphatase: LEPBI_I1798.
  Glycine => L-Serine. 5,10-Methylenetetrahydrofolate + Glycine + H2O <=> Tetrahydrofolate + L-Serine (R00945, EC 2.1.2.1). Catalysed by glycine hydroxymethyltransferase: glyA (LEPBI_I1006).
  Glycine => Ammonia. Glycine + Tetrahydrofolate + NAD+ <=> 5,10-Methylenetetrahydrofolate + Ammonia + CO2 + NADH + H+ (R01221, EC 1.4.1.27). Catalysed by glycine cleavage system P protein (glycine dehydrogenase): gcvP (LEPBI_I3190); dihydrolipoyl dehydrogenase: lpdA1 (LEPBI_I1057), lpdA3 (LEPBI_I2919); glycine cleavage system T protein (aminomethyltransferase): gcvT (LEPBI_I3188); glycine cleavage system H protein: gcvH (LEPBI_I3189).
  L-Glutamate => L-Glutamine. ATP + L-Glutamate + Ammonia <=> ADP + Orthophosphate + L-Glutamine (R00253, EC 6.3.1.2). Catalysed by glutamine synthetase: glnA (LEPBI_I1418).
  D-Glycerate => 2-Phospho-D-glycerate. D-Glycerate + ATP <=> 2-Phospho-D-glycerate + ADP (R08572, EC 2.7.1.165). Catalysed by glycerate 2-kinase: LEPBI_I2456.
  Acetate => Acetyl-CoA. ATP + Acetate + CoA <=> AMP + Diphosphate + Acetyl-CoA (R00235, EC 6.2.1.1). Catalysed by acetyl-CoA synthetase: acsA (LEPBI_I3450).

Name of this pathway: Glyoxylate and dicarboxylate metabolism - Leptospira biflexa serovar Patoc Patoc 1 (Paris)
KEGG pathway lbi00630
Class: Metabolism > Carbohydrate metabolism

[Modules complete in this genome]
  Glycine cleavage system (M00621)
